One subsystem of EMBL GEMs Nonomuraea pusilla DSM 43357, a genome-scale metabolic model of Nonomuraea pusilla DSM 43357: 4 reactions and 4 genes.
The model file names no subsystems; reactions are grouped by the subsystem or pathway that their identifiers have in BiGG, VMH, KEGG or MetaCyc, so a group may be only a fragment of its pathway.

reaction | equation | compartment | EC | gene rule | PMID
4 hydroxyphenylacetate 3 monooxygenase nadh | H+ + NADH + O2 + 4-Hydroxyphenylacetate → H2O + NAD+ + 3-4-Dihydroxyphenylacetate | cytosol | 1.14.14.9 | WP_055501169.1 | -
3 4 dihydroxyphenylacetate 2 3 dioxygenase | O2 + 3-4-Dihydroxyphenylacetate → H+ + 2-Hydroxy-5-carboxymethylmuconate-Semialdehyde | cytosol | 1.13.11.15 | - | -
4 carboxy 2 hydroxymuconate 6 semialdehyde dehydrogenase | H2O + NAD+ + 2-Hydroxy-5-carboxymethylmuconate-Semialdehyde → 2 H+ + NADH + 5-Carboxymethyl-2-hydroxymuconate | cytosol | 1.2.1.60 | WP_055506441.1 | -
5 carboxy 2 oxohept 3 enedioate decarboxylation | H+ + 5-Carboxy-2-oxohept-3-enedioate → CO2 + 2-Hydroxyhepta-2-4-dienedioate | cytosol | - | WP_055505153.1 or WP_055509748.1 | -

Subsystem: 4 hydroxyphenylacetate catabolism